Organism: Synechococcus sp. PCC 11901
Source: CyanoCyc_PCC11901 (gene list; steps from MetaCyc) (computationally predicted pathway/genome database)

Reaction steps:
1. an acetoacetyl-[acp] + NADPH + H+ => a (3R)-3-hydroxybutanoyl-[acp] + NADP+ (EC 1.1.1.100)
2. a (3R)-3-hydroxybutanoyl-[acp] => H2O + a (2E)-but-2-enoyl-[acp] (EC 4.2.1.59)
3. a (2E)-but-2-enoyl-[acp] + NADPH + H+ => a butanoyl-[acp] + NADP+ (EC 1.3.1.39, 1.3.1.10)
4. a butanoyl-[acp] + a malonyl-[acp] + H+ => a 3-oxohexanoyl-[acp] + CO2 + a soluble [acyl-carrier protein] (EC 2.3.1.179, 2.3.1.41)
5. a 3-oxohexanoyl-[acp] + NADPH + H+ => a (3R)-3-hydroxyhexanoyl-[acp] + NADP+ (EC 1.1.1.100)
6. a (3R)-3-hydroxyhexanoyl-[acp] => a (2E)-hex-2-enoyl-[acp] + H2O (EC 4.2.1.59)
7. a (2E)-hex-2-enoyl-[acp] + NADPH + H+ => a hexanoyl-[acp] + NADP+ (EC 1.3.1.39, 1.3.1.10)
8. a hexanoyl-[acp] + a malonyl-[acp] + H+ => a 3-oxooctanoyl-[acp] + CO2 + a soluble [acyl-carrier protein] (EC 2.3.1.179, 2.3.1.41)
9. a 3-oxooctanoyl-[acp] + NADPH + H+ => a (3R)-3-hydroxyoctanoyl-[acp] + NADP+ (EC 1.1.1.100)
10. a (3R)-3-hydroxyoctanoyl-[acp] => a (2E)-oct-2-enoyl-[acp] + H2O (EC 4.2.1.59)
11. a (2E)-oct-2-enoyl-[acp] + NADPH + H+ => an octanoyl-[acp] + NADP+ (EC 1.3.1.39, 1.3.1.10)
12. an octanoyl-[acp] + a malonyl-[acp] + H+ => a 3-oxodecanoyl-[acp] + CO2 + a soluble [acyl-carrier protein] (EC 2.3.1.179, 2.3.1.41)
13. a 3-oxodecanoyl-[acp] + NADPH + H+ => a (3R)-3-hydroxydecanoyl-[acp] + NADP+ (EC 1.1.1.100)
14. a (3R)-3-hydroxydecanoyl-[acp] => a (2E)-dec-2-enoyl-[acp] + H2O (EC 4.2.1.59)
15. a (2E)-dec-2-enoyl-[acp] + NADPH + H+ => a decanoyl-[acp] + NADP+ (EC 1.3.1.104, 1.3.1.10, 1.3.1.39)
16. a decanoyl-[acp] + a malonyl-[acp] + H+ => a 3-oxododecanoyl-[acp] + CO2 + a soluble [acyl-carrier protein] (EC 2.3.1.179, 2.3.1.41)
17. a 3-oxododecanoyl-[acp] + NADPH + H+ => a (3R)-3-hydroxydodecanoyl-[acp] + NADP+ (EC 1.1.1.100)
18. a (3R)-3-hydroxydodecanoyl-[acp] => a (2E)-dodec-2-enoyl-[acp] + H2O (EC 4.2.1.59)
19. a (2E)-dodec-2-enoyl-[acp] + NADPH + H+ => a dodecanoyl-[acp] + NADP+ (EC 1.3.1.104, 1.3.1.10, 1.3.1.39)
20. a dodecanoyl-[acp] + a malonyl-[acp] + H+ => a 3-oxotetradecanoyl-[acp] + CO2 + a soluble [acyl-carrier protein] (EC 2.3.1.41, 2.3.1.179)
21. a 3-oxotetradecanoyl-[acp] + NADPH + H+ => a (3R)-3-hydroxytetradecanoyl-[acp] + NADP+ (EC 1.1.1.100)
22. a (3R)-3-hydroxytetradecanoyl-[acp] => a (2E)-tetradec-2-enoyl-[acp] + H2O (EC 4.2.1.59)
23. a (2E)-tetradec-2-enoyl-[acp] + NADPH + H+ => a myristoyl-[acp] + NADP+ (EC 1.3.1.104, 1.3.1.10, 1.3.1.39)
24. a myristoyl-[acp] + a malonyl-[acp] + H+ => a 3-oxohexadecanoyl-[acp] + CO2 + a soluble [acyl-carrier protein] (EC 2.3.1.179, 2.3.1.41)
25. a 3-oxohexadecanoyl-[acp] + NADPH + H+ => a (3R)-3-hydroxyhexadecanoyl-[acp] + NADP+ (EC 1.1.1.100)
26. a (3R)-3-hydroxyhexadecanoyl-[acp] => H2O + a (2E)-hexadec-2-enoyl-[acp] (EC 4.2.1.59)
27. a (2E)-hexadec-2-enoyl-[acp] + NADPH + H+ => a palmitoyl-[acp] + NADP+ (EC 1.3.1.104, 1.3.1.10, 1.3.1.39)
28. a palmitoyl-[acp] + H2O => palmitate + a soluble [acyl-carrier protein] + H+ (EC 3.1.2.14)
29. palmitate + coenzyme A + ATP => palmitoyl-CoA + diphosphate + AMP (EC 6.2.1.3)

Genes (8): FEK30_RS06715, FEK30_RS09245, FEK30_RS09360, FEK30_RS01395, FEK30_RS04395, FEK30_RS07480, FEK30_RS15415, FEK30_RS12725

The pathway described above is: palmitate biosynthesis III

Identifier: PWY-8279
Pathway class: Palmitate Biosynthesis
Linked pathways: an acetoacetyl-[acp] -> fatty acid biosynthesis initiation (type II)
Expected taxonomic range: Viridiplantae; Bacteria
Key reactions: crotonyl-[acyl-carrier protein] reductase (NADP)
